Protein ubiquitination in Toxoplasma gondii

Class: Protein modification. Proteins placed by automatic annotation (unreviewed entries).

Other members. Genes: TGRH88_022970 (B9PXF8), TGRH88_055480 (A0A7J6JZQ5), TGRH88_039170 (A0A7J6K028), TGRH88_046350 (A0A7J6K175), TGRH88_033910 (A0A7J6K5C9), TGRH88_032910 (A0A7J6K7R6), TGRH88_035700 (A0A7J6K803), TGRH88_012600 (A0A7J6KAY0), TGRH88_014940 (A0A7J6KC41), TGRH88_006900 (A0A7J6KEI4), TGRH88_020420 (A0A7J6KFR5), TGRH88_020460 (A0A7J6KHW8)
